Folate polyglutamylation II

Organism: Triticum timopheevii subsp. timopheevii
Source: Plant Reactome R-TTI-1119484; GO: tetrahydrofolylpolyglutamate biosynthetic process (GO:0046901)

Inferred computationally, by protein orthology, from the curated rice pathway; names of forms and residue numbers follow that pathway's proteins.

Part of: Cofactor biosyntheses

Steps in order:

Step 1: Folatepolyglutamate(n)
Inputs: a folylpolyglutamate(n+1)
Outputs: L-Glu + a folylpolyglutamate(n)
Location: cytosol
Catalysed by: Homologues of gamma-glutamyl hydrolase precursor (LOC_OS05G44130.1), gamma-glutamyl-peptidase activity (EC 3.4.19.9)
Where:
  L-Glu = L-glutamate(1-)
  Homologues of gamma-glutamyl hydrolase precursor (LOC_OS05G44130.1) = any of Tritim_EIv0.3_0076320, Tritim_EIv0.3_0160640
Followed by: step 2

Step 2: a folylpolyglutamate(n)+L-glutamate+ATP->a folylpolyglutamate(n+1)+phosphate+ADP
Inputs: a folylpolyglutamate(n) + L-Glu + ATP
Outputs: a folylpolyglutamate(n+1) + Pi + ADP
Location: cytosol
Catalysed by: Tetrahydrofolate synthase., tetrahydrofolylpolyglutamate synthase activity (EC 6.3.2.17)
Where:
  Tetrahydrofolate synthase. = any of Homologues of folylpolyglutamate synthetase (LOC_OS10G35940.1), Homologues of folylpolyglutamate synthase (LOC_OS03G02030.1)
  Homologues of folylpolyglutamate synthetase (LOC_OS10G35940.1) = any of Tritim_EIv0.3_0127680, Tritim_EIv0.3_0042480
  Homologues of folylpolyglutamate synthase (LOC_OS03G02030.1) = any of Tritim_EIv0.3_0912800, Tritim_EIv0.3_1031520
Followed by: step 1

Members (6): Tritim_EIv0.3_0042480, Tritim_EIv0.3_0076320, Tritim_EIv0.3_0127680, Tritim_EIv0.3_0160640, Tritim_EIv0.3_0912800, Tritim_EIv0.3_1031520